A KEGG organism pathway
Organism: Eumetopias jubatus (Steller sea lion) (Eukaryotes > Animals > Mammals > Carnivora)
Projected from a reference pathway through KEGG orthologs, so not all of it need apply to this organism.

[Interactions and regulation (reference wiring, genes placed by orthology)]
* Ethanol inhibits GRIN1 group (GRIN1, GRIN2A, GRIN2B, GRIN2C, GRIN2D, GRIN3A, GRIN3B).
* HDAC2 group (HDAC2, HDAC1, HDAC3, HDAC5, HDAC4, HDAC6, HDAC7, HDAC8, HDAC9, HDAC10, HDAC11) binds the complex of H2AC21 group (H2AC21, H2AZ1, H2AB1, H2AC25, H2AZ2, H2AL3, MACROH2A1, H2AX, H2AC6, MACROH2A2, H2AJ, 114197279 [H2A], 114199796 [H2A], 114201931 [H2A], 114203093 [H2A], 114212504 [H2A], 114212547 [H2A], 114212600 [H2A], 114212601 [H2A], 114212602 [H2A], 114224617 [H2A]) + H2BC21 group (H2BC21, H2BK1, H2BC26, H2BC4, 114198240 [H2B], 114199797 [H2B], 114201989 [H2B], 114202410 [H2B], 114203571 [H2B], 114203572 [H2B], 114203809 [H2B], 114203945 [H2B], 114204152 [H2B], 114204153 [H2B], 114204192 [H2B], 114204228 [H2B], 114212556 [H2B], 114212596 [H2B], 114212603 [H2B], 114212605 [H2B], 114212606 [H2B], 114212607 [H2B], 114212608 [H2B], 114212628 [H2B]).
* HAT1 binds the complex of H4C1 group (H4C1, H4C2, H4C16, 114197356 [H4], 114199799 [H4], 114199800 [H4], 114199801 [H4], 114203785 [H4], 114212609 [H4]) + H3C10 group (H3C10, H3C2, H3C1, H3-3A, H3-3B, H3-5, 114197313 [H3], 114203786 [H3], 114204282 [H3], 114205620 [H3], 114207486 [H3], 114208476 [H3], 114209607 [H3], 114212502 [H3], 114212613 [H3], 114212893 [H3], 114221180 [H3], 114221598 [H3]).
* Dopamine activates DRD2 and DRD1.
* DRD2 activates GNAI3 group (GNAI3, GNAI1, GNAI2, GNAO1, GNB1, GNB2, GNB3, GNB4, GNB5, GNG2, GNG3, GNG4, GNG5, GNG7, GNG8, GNG10, GNG11, GNG14, GNG12, GNG13, GNGT1, GNGT2).
* GNAI3 group activates ADCY5.
* ADCY5 activates 3',5'-Cyclic AMP.
* 3',5'-Cyclic AMP activates PRKACA/PRKACB.
* PRKACA/PRKACB activates CREB1 group (CREB1, ATF2, ATF4, CREB3L4, CREB3L2, CREB3L1, CREB3, CREB3L3, CREB5, ATF6B, 114203954 [ATF6B]) by phosphorylation.
* CREB1 group induces expression of CRH, NPY and BDNF.
* BDNF activates NTRK2.
* DRD1 activates GNAS/114197962 [GNAS].
* GNAS/114197962 [GNAS] activates ADCY5.
* Ethanol inhibits SLC29A1/SLC29A3/SLC29A2.
* Adenosine activates ADORA2A/ADORA2B.
* ADORA2A/ADORA2B activates GNAS/114197962 [GNAS].
* SOS2/SOS1 activates HRAS/KRAS/NRAS.
* HRAS/KRAS/NRAS activates ARAF/BRAF/RAF1.
* ARAF/BRAF/RAF1 activates MAP2K1 by phosphorylation.
* MAP2K1 activates MAPK1/MAPK3 by phosphorylation.
* MAPK1/MAPK3 indirectly induces expression of PDYN.
* CALM3 group (CALM3, CALM1, CALML4, CALM2, CALML6, 114197118 [CALM], 114209406 [CALM], 114217752 [CALM], 114217770 [CALM], 114218775 [CALM]) activates CAMKK1/CAMKK2 and HRAS/KRAS/NRAS.
* MAPK1/MAPK3 indirectly activates CREB1 group.
* CREB1 group induces expression of FOSB.
* CAMKK1/CAMKK2 activates CAMK4.
* CAMK4 activates CREB1 group by phosphorylation.
* PKIA inhibits PRKACA/PRKACB.
* PRKACA/PRKACB activates PPP1R1B and GRIN1 group by phosphorylation.
* PPP1R1B inhibits PPP1CB/PPP1CC/PPP1CA.
* PPP1CB/PPP1CC/PPP1CA inhibits GRIN1 group by dephosphorylation.

[Genes]
* MAOB (114216818): amine oxidase [flavin-containing] B [K00274; EC 1.4.3.4]
* MAOA (114216876): amine oxidase [flavin-containing] A [K00274; EC 1.4.3.4]
* TH (114220499): tyrosine 3-monooxygenase [K00501; EC 1.14.16.2]
* CAMKK1 (114202298): calcium/calmodulin-dependent protein kinase kinase 1 [K00908; EC 2.7.11.17]
* DDC (114213688): aromatic-L-amino-acid decarboxylase [K01593; EC 4.1.1.28, 4.1.1.105]
* CALM3 (114197096): calmodulin-3 [K02183]
* 114197118: calmodulin-like [K02183]
* CALM1 (114204978): calmodulin-1 [K02183]
* CALML4 (114206437): calmodulin-like protein 4 isoform X1 [K02183]
* 114209406: calmodulin-like [K02183]
* CALM2 (114209774): calmodulin-2 [K02183]
* CALML6 (114213217): calmodulin-like protein 6 [K02183]
* 114217752: calmodulin-like [K02183]
* 114217770: LOW QUALITY PROTEIN: calmodulin-like protein 3 [K02183]
* 114218775: calmodulin-like [K02183]
* HRAS (114201560): GTPase HRas isoform X1 [K02833]
* SOS2 (114211897): son of sevenless homolog 2 [K03099]
* SOS1 (114219700): son of sevenless homolog 1 isoform X1 [K03099]
* DRD1 (114208554): D(1A) dopamine receptor [K04144]
* DRD2 (114211358): D(2) dopamine receptor isoform X1 [K04145]
* ADORA2A (114201480): adenosine receptor A2a [K04266]
* ADORA2B (114198224): adenosine receptor A2b [K04267]
* PRKACA (114197723): cAMP-dependent protein kinase catalytic subunit alpha isoform X1 [K04345; EC 2.7.11.11]
* PRKACB (114208397): cAMP-dependent protein kinase catalytic subunit beta isoform X1 [K04345; EC 2.7.11.11]
* GNG14 (114197706): putative guanine nucleotide-binding protein G(I)/G(S)/G(O) subunit gamma-14 [K04347]
* GNG12 (114208489): guanine nucleotide-binding protein G(I)/G(S)/G(O) subunit gamma-12 [K04347]
* BDNF (114220007): brain-derived neurotrophic factor [K04355]
* NTRK2 (114223345): BDNF/NT-3 growth factors receptor isoform X1 [K04360; EC 2.7.10.1]
* GRB2 (114216301): growth factor receptor-bound protein 2 [K04364]
* BRAF (114211580): serine/threonine-protein kinase B-raf isoform X1 [K04365; EC 2.7.11.1]
* RAF1 (114207692): RAF proto-oncogene serine/threonine-protein kinase isoform X1 [K04366; EC 2.7.11.1]
* MAP2K1 (114206298): dual specificity mitogen-activated protein kinase kinase 1 [K04368; EC 2.7.12.2]
* MAPK1 (114202353): mitogen-activated protein kinase 1 [K04371; EC 2.7.11.24]
* MAPK3 (114214409): mitogen-activated protein kinase 3 [K04371; EC 2.7.11.24]
* ATF4 (114218458): cyclic AMP-dependent transcription factor ATF-4 [K04374]
* ATF2 (114224124): cyclic AMP-dependent transcription factor ATF-2 isoform X1 [K04450]
* GNAO1 (114203550): guanine nucleotide-binding protein G(o) subunit alpha isoform X1 [K04534]
* GNB1 (114213175): guanine nucleotide-binding protein G(I)/G(S)/G(T) subunit beta-1 [K04536]
* GNB2 (114214309): guanine nucleotide-binding protein G(I)/G(S)/G(T) subunit beta-2 [K04537]
* GNB4 (114206994): guanine nucleotide-binding protein subunit beta-4 [K04538]
* GNB5 (114206513): guanine nucleotide-binding protein subunit beta-5 [K04539]
* GNG3 (114220313): guanine nucleotide-binding protein G(I)/G(S)/G(O) subunit gamma-3 [K04540]
* GNG4 (114210371): guanine nucleotide-binding protein G(I)/G(S)/G(O) subunit gamma-4 [K04541]
* GNG5 (114208401): guanine nucleotide-binding protein G(I)/G(S)/G(O) subunit gamma-5 [K04542]
* GNG7 (114226217): guanine nucleotide-binding protein G(I)/G(S)/G(O) subunit gamma-7 [K04543]
* GNG8 (114197031): guanine nucleotide-binding protein G(I)/G(S)/G(O) subunit gamma-8 [K04544]
* GNG10 (114213489): guanine nucleotide-binding protein G(I)/G(S)/G(O) subunit gamma-10 [K04545]
* GNG11 (114220746): guanine nucleotide-binding protein G(I)/G(S)/G(O) subunit gamma-11 [K04546]
* GNG13 (114215503): guanine nucleotide-binding protein G(I)/G(S)/G(O) subunit gamma-13 [K04547]
* GNGT1 (114220602): guanine nucleotide-binding protein G(T) subunit gamma-T1 isoform X1 [K04548]
* GNGT2 (114201152): guanine nucleotide-binding protein G(I)/G(S)/G(O) subunit gamma-T2 isoform X1 [K04549]
* GNAI3 (114207900): guanine nucleotide-binding protein G(k) subunit alpha [K04630]
* GNAI1 (114222284): guanine nucleotide-binding protein G(i) subunit alpha-1 [K04630]
* GNAI2 (114225129): guanine nucleotide-binding protein G(i) subunit alpha-2 [K04630]
* GNAS (114197913): guanine nucleotide-binding protein G(s) subunit alpha isoforms XLas isoform X1 [K04632]
* 114197962: neuroendocrine secretory protein 55 [K04632]
* SLC6A3 (114198569): sodium-dependent dopamine transporter [K05036]
* GRIN1 (114201744): glutamate receptor ionotropic, NMDA 1 isoform X1 [K05208]
* GRIN2A (114219938): glutamate receptor ionotropic, NMDA 2A [K05209]
* GRIN2B (114221701): LOW QUALITY PROTEIN: glutamate receptor ionotropic, NMDA 2B [K05210]
* GRIN2C (114216269): glutamate receptor ionotropic, NMDA 2C isoform X1 [K05211]
* GRIN2D (114197198): glutamate receptor ionotropic, NMDA 2D [K05212]
* GRIN3A (114213551): glutamate receptor ionotropic, NMDA 3A isoform X1 [K05213]
* GRIN3B (114226323): LOW QUALITY PROTEIN: glutamate receptor ionotropic, NMDA 3B [K05214]
* NPY (114221242): neuropeptide Y [K05232]
* CRH (114213302): corticotropin-releasing hormone [K05256]
* CAMK4 (114208735): calcium/calmodulin-dependent protein kinase type IV isoform X1 [K05869; EC 2.7.11.17]
* CREB1 (114215964): cyclic AMP-responsive element-binding protein 1 isoform X1 [K05870]
* HDAC2 (114209980): histone deacetylase 2 isoform X1 [K06067; EC 3.5.1.98]
* HDAC1 (114216997): histone deacetylase 1 [K06067; EC 3.5.1.98]
* PPP1CB (114205825): serine/threonine-protein phosphatase PP1-beta catalytic subunit [K06269; EC 3.1.3.16]
* PPP1CC (114219135): serine/threonine-protein phosphatase PP1-gamma catalytic subunit isoform X1 [K06269; EC 3.1.3.16]
* PPP1CA (114220523): serine/threonine-protein phosphatase PP1-alpha catalytic subunit [K06269; EC 3.1.3.16]
* SHC1 (114198628): SHC-transforming protein 1 isoform X1 [K06279]
* CAMKK2 (114219018): calcium/calmodulin-dependent protein kinase kinase 2 isoform X1 [K07359; EC 2.7.11.17]
* GNB3 (114222462): guanine nucleotide-binding protein G(I)/G(S)/G(T) subunit beta-3 [K07825]
* GNG2 (114213967): guanine nucleotide-binding protein G(I)/G(S)/G(O) subunit gamma-2 [K07826]
* KRAS (114216565): GTPase KRas isoform X1 [K07827]
* NRAS (114207931): GTPase NRas [K07828]
* ADCY5 (114199416): adenylate cyclase type 5 [K08045; EC 4.6.1.1]
* SLC18A1 (114200801): chromaffin granule amine transporter isoform X1 [K08155]
* SLC18A2 (114223104): synaptic vesicular amine transporter [K08155]
* ARAF (114216801): serine/threonine-protein kinase A-Raf [K08845; EC 2.7.11.1]
* FOSB (114197211): protein fosB isoform X1 [K09029]
* CREB5 (114221152): cyclic AMP-responsive element-binding protein 5 isoform X1 [K09047]
* CREB3L4 (114198708): cyclic AMP-responsive element-binding protein 3-like protein 4 isoform X1 [K09048]
* CREB3L2 (114211711): cyclic AMP-responsive element-binding protein 3-like protein 2 isoform X1 [K09048]
* CREB3L1 (114215177): cyclic AMP-responsive element-binding protein 3-like protein 1 [K09048]
* CREB3 (114218277): cyclic AMP-responsive element-binding protein 3 [K09048]
* CREB3L3 (114226347): cyclic AMP-responsive element-binding protein 3-like protein 3 isoform X1 [K09048]
* 114203954: cyclic AMP-dependent transcription factor ATF-6 beta [K09049]
* ATF6B (114203955): cyclic AMP-dependent transcription factor ATF-6 beta [K09049]
* ATF6B (114222060): cyclic AMP-dependent transcription factor ATF-6 beta isoform X1 [K09049]
* H2AC21 (114197278): histone H2A type 2-B [K11251]
* 114197279: histone H2A type 2-C [K11251]
* 114199796: histone H2A type 1-E [K11251]
* H2AZ1 (114201324): histone H2A.Z [K11251]
* H2AB1 (114201919): histone H2A-Bbd type 2/3 [K11251]
* 114201931: histone H2A-Bbd type 2/3-like [K11251]
* H2AC25 (114201993): histone H2A type 3 [K11251]
* H2AZ2 (114203090): uncharacterized protein LOC114203090 [K11251]
* 114203093: uncharacterized protein LOC114203093 [K11251]
* H2AL3 (114204078): LOW QUALITY PROTEIN: histone H2A-Bbd type 1-like [K11251]
* MACROH2A1 (114209595): core histone macro-H2A.1 isoform X1 [K11251]
* H2AX (114211336): histone H2AX [K11251]
* 114212504: histone H2A type 1-H-like [K11251]
* 114212547: histone H2A.J-like [K11251]
* H2AC6 (114212599): histone H2A type 1-C [K11251]
* 114212600: histone H2A type 1-E-like [K11251]
* 114212601: histone H2A type 1-B/E [K11251]
* 114212602: histone H2A type 1-B/E-like [K11251]
* MACROH2A2 (114214188): core histone macro-H2A.2 isoform X1 [K11251]
* H2AJ (114221630): histone H2A.J [K11251]
* 114224617: histone H2A-like [K11251]
* H2BC21 (114197310): histone H2B type 2-E [K11252]
* H2BK1 (114197995): late histone H2B.L4-like [K11252]
* 114198240: histone H2B subacrosomal variant-like [K11252]
* 114199797: histone H2B type 1-K [K11252]
* 114201989: histone H2B type 1-F/J/L-like [K11252]
* H2BC26 (114201990): histone H2B type 3-B [K11252]
* 114202410: late histone H2B.2.1-like [K11252]
* 114203571: late histone H2B.L4-like [K11252]
* 114203572: late histone H2B.L4-like [K11252]
* 114203809: late histone H2B.L4-like [K11252]
* 114203945: late histone H2B.L4-like [K11252]
* 114204152: histone H2B type 1 [K11252]
* 114204153: histone H2B type 1-N-like [K11252]
* 114204192: histone H2B type W-T-like [K11252]
* 114204228: late histone H2B.L4-like [K11252]
* 114212556: histone H2B type 1-A [K11252]
* 114212596: histone H2B type 1-like [K11252]
* 114212603: histone H2B type 1-M isoform X1 [K11252]
* H2BC4 (114212604): histone H2B type 1 [K11252]
* 114212605: histone H2B type 1-B [K11252]
* 114212606: histone H2B type 1 [K11252]
* 114212607: histone H2B type 1 [K11252]
* 114212608: histone H2B type 1-F/J/L [K11252]
* 114212628: histone H2B type 1-A-like [K11252]
* 114197313: histone H3 [K11253]
* 114203786: histone H3.1 [K11253]
* H3C10 (114204120): histone H3.1 [K11253]
* 114204282: histone H3-like [K11253]
* 114205620: histone H3.3-like [K11253]
* 114207486: histone H3.3-like [K11253]
* 114208476: histone H3.3-like [K11253]
* 114209607: histone H3.3-like [K11253]
* 114212502: uncharacterized protein LOC114212502 [K11253]
* H3C2 (114212597): histone H3.1 [K11253]
* H3C1 (114212598): histone H3.1 [K11253]
* 114212613: uncharacterized protein LOC114212613 [K11253]
* 114212893: histone H3.3C-like [K11253]
* H3-3A (114215547): histone H3.3 [K11253]
* H3-3B (114216180): histone H3.3 [K11253]
* H3-5 (114216610): LOW QUALITY PROTEIN: histone H3.3 [K11253]
* 114221180: histone H3.3-like [K11253]
* 114221598: histone H3.3-like [K11253]
* 114197356: histone H4 [K11254]
* 114199799: histone H4 [K11254]
* 114199800: histone H4 [K11254]
* 114199801: histone H4 [K11254]
* 114203785: histone H4 [K11254]
* 114212609: histone H4 [K11254]
* H4C1 (114212610): histone H4 [K11254]
* H4C2 (114212611): histone H4 [K11254]
* H4C16 (114221629): histone H4 [K11254]
* HAT1 (114222554): histone acetyltransferase type B catalytic subunit isoform X1 [K11303; EC 2.3.1.48]
* HDAC3 (114200673): histone deacetylase 3 [K11404; EC 3.5.1.98]
* HDAC8 (114207544): histone deacetylase 8 isoform X1 [K11405; EC 3.5.1.98]
* HDAC5 (114200574): histone deacetylase 5 isoform X1 [K11406; EC 3.5.1.98]
* HDAC4 (114210773): histone deacetylase 4 isoform X1 [K11406; EC 3.5.1.98]
* HDAC6 (114216779): histone deacetylase 6 isoform X1 [K11407; EC 3.5.1.98]
* HDAC7 (114224056): LOW QUALITY PROTEIN: histone deacetylase 7 [K11408; EC 3.5.1.98]
* HDAC9 (114220307): histone deacetylase 9 isoform X1 [K11409; EC 3.5.1.98]
* HDAC11 (114207722): histone deacetylase 11 [K11418; EC 3.5.1.98]
* SLC29A1 (114204660): solute carrier family 29 (equilibrative nucleoside transporter), member 1/2/3 [K15014]
* SLC29A3 (114214142): solute carrier family 29 (equilibrative nucleoside transporter), member 1/2/3 [K15014]
* SLC29A2 (114220445): solute carrier family 29 (equilibrative nucleoside transporter), member 1/2/3 [K15014]
* PPP1R1B (114198484): protein phosphatase 1 regulatory subunit 1B [K15494]
* PDYN (114220606): proenkephalin-B [K15840]
* PKIA (114215555): cAMP-dependent protein kinase inhibitor alpha [K15985]
* SHC2 (114226321): SHC-transforming protein 2 [K17447]
* SHC3 (114219804): SHC-transforming protein 3 [K17448]
* SHC4 (114206514): SHC-transforming protein 4 [K17449]
* HDAC10 (114218421): polyamine deacetylase HDAC10 isoform X1 [K18671; EC 3.5.1.98]

This pathway is Alcoholism - Eumetopias jubatus (Steller sea lion).
KEGG pathway eju05034
Class: Human Diseases > Substance dependence
